Ethanolamine degradation in Paenisporosarcina antarctica

Class: Amine and polyamine degradation. Proteins placed by automatic annotation (unreviewed entries).

Member: ethanolamine ammonia-lyase (EC 4.3.1.7). Genes: eutB (E2636_16025, A0A4P7A162), eutC (E2636_16030, A0A4P7A1K1), eutB (E2636_15990, A0A4P7A3G5), eutC (E2636_15985, A0A4V1ANF1)
  ethanolamine = acetaldehyde + NH4(+) [RHEA:15313]
